Tetrahydrofolate biosynthesis in Sphaerotilus montanus

Class: Cofactor biosynthesis. Proteins placed by automatic annotation (unreviewed entries).

Sub-pathway: 7,8-dihydrofolate from 2-amino-4-hydroxy-6-hydroxymethyl-7,8-dihydropteridine diphosphate and 4-aminobenzoate
Step 1 of 2: dihydropteroate synthase (EC 2.5.1.15). Genes: BDD16_004212 (A0A7Y9R115)
  (7,8-dihydropterin-6-yl)methyl diphosphate + 4-aminobenzoate = 7,8-dihydropteroate + diphosphate [RHEA:19949]
Step 2 of 2: tetrahydrofolate synthase (EC 6.3.2.17); dihydrofolate synthase (EC 6.3.2.12). Genes: BDD16_000093 (A0A7Y9U507)
  (6S)-5,6,7,8-tetrahydrofolyl-(gamma-L-Glu)(n) + L-glutamate + ATP = (6S)-5,6,7,8-tetrahydrofolyl-(gamma-L-Glu)(n+1) + ADP + phosphate + H(+) [RHEA:10580]
  7,8-dihydropteroate + L-glutamate + ATP = 7,8-dihydrofolate + ADP + phosphate + H(+) [RHEA:23584]
  (6R)-5,10-methylenetetrahydrofolyl-(gamma-L-Glu)(n) + L-glutamate + ATP = (6R)-5,10-methylenetetrahydrofolyl-(gamma-L-Glu)(n+1) + ADP + phosphate + H(+) [RHEA:51912]
  10-formyltetrahydrofolyl-(gamma-L-Glu)(n) + L-glutamate + ATP = 10-formyltetrahydrofolyl-(gamma-L-Glu)(n+1) + ADP + phosphate + H(+) [RHEA:51904]

Sub-pathway: 5,6,7,8-tetrahydrofolate from 7,8-dihydrofolate
Step 1 of 1: dihydrofolate reductase (EC 1.5.1.3). Genes: BDD16_000488 (A0A7Y9QYD1)
  (6S)-5,6,7,8-tetrahydrofolate + NADP(+) = 7,8-dihydrofolate + NADPH + H(+) [RHEA:15009]

Not placed at a step:
Other members. Genes: BDD16_000740 (A0A7Y9UAT8)
